L-cysteine biosynthesis in Pacificimonas flava

Class: Amino-acid biosynthesis. Proteins placed by automatic annotation (unreviewed entries).

Sub-pathway: L-cysteine from L-serine
Step 2 of 2: cysteine synthase (EC 2.5.1.47). Genes: C725_1958 (M2TLK0), B5C34_10610 (A0A219B7V5)
  O-acetyl-L-serine + hydrogen sulfide = L-cysteine + acetate [RHEA:14829]
